S-adenosylmethioninamine biosynthesis in Alkalicoccus urumqiensis

Class: Amine and polyamine biosynthesis. Proteins placed by automatic annotation (unreviewed entries).

Sub-pathway: S-adenosylmethioninamine from S-adenosyl-L-methionine
Step 1 of 1: adenosylmethionine decarboxylase (EC 4.1.1.50). Genes: speH (C6I21_15340, A0A2P6MDF7)
  S-adenosyl-L-methionine + H(+) = S-adenosyl 3-(methylsulfanyl)propylamine + CO2 [RHEA:15981]
